Pertussis - Achromobacter pestifer
KEGG pathway apes05133
Organism: Achromobacter pestifer (Prokaryotes > Bacteria > Betaproteobacteria > Achromobacter)
Projected from a reference pathway through KEGG orthologs, so not all of it need apply to this organism.
Class: Human Diseases > Infectious disease: bacterial

## Interactions and regulation (reference wiring, genes placed by orthology)
- Key: -> activation, -| inhibition, => induced expression, =| repressed expression, --- binding, -+- dissociation, ..> indirect effect, -/- lost interaction, ... state change.
- Magnesium sulfate is linked to FOC84_15300 [evgS]/FOC84_15305 [evgS] (relation type not given)
- FOC84_15300 [evgS]/FOC84_15305 [evgS] -> FOC84_15310 [evgA] (phosphorylation)
- Nicotinate is linked to FOC84_15300 [evgS]/FOC84_15305 [evgS] (relation type not given)
- FOC84_15270 [fimA] group (FOC84_15270 [fimA], FOC84_15280 [fimA], FOC84_15295 [fimA], FOC84_16020 [fimA], FOC84_16035 [fimA], FOC84_16040 [fimA]) is linked to Heparin (relation type not given)

## Genes
- FOC84_15270: type 1 fimbrial protein [K07345]
- FOC84_15280: type 1 fimbrial protein [K07345]
- FOC84_15295: type 1 fimbrial protein [K07345]
- FOC84_16020: type 1 fimbrial protein [K07345]
- FOC84_16035: fimbrial protein [K07345]
- FOC84_16040: fimbrial protein [K07345]
- FOC84_15260: fimbrial biogenesis outer membrane usher protein [K07347]
- FOC84_15285: fimbrial biogenesis outer membrane usher protein [K07347]
- FOC84_16030: fimbrial biogenesis outer membrane usher protein [K07347]
- FOC84_15300: response regulator [K07679; EC 2.7.13.3]
- FOC84_15305: response regulator [K07679; EC 2.7.13.3]
- FOC84_15310: response regulator transcription factor [K07690]
- FOC84_10005: TolC family outer membrane protein [K12340]
- FOC84_17935: TolC family protein [K12340]
- FOC84_21350: TolC family outer membrane protein [K12340]
- pagP (FOC84_08330): lipid IV(A) palmitoyltransferase PagP [K12973; EC 2.3.1.251]
